Dimethylallyl diphosphate biosynthesis in Pneumocystis jirovecii RU7

Class: Isoprenoid biosynthesis. Proteins placed by automatic annotation (unreviewed entries).

Sub-pathway: dimethylallyl diphosphate from isopentenyl diphosphate
Step 1 of 1: isopentenyl-diphosphate Delta-isomerase (EC 5.3.3.2). Genes: T551_01266 (A0A0W4ZS39)
  isopentenyl diphosphate = dimethylallyl diphosphate [RHEA:23284]
